Organism: Cyanidioschyzon merolae
Source: MapMan bin assignment (Mercator4 X4, Ensembl Plants 39)

BAF255/170 component (2):
CYME_CMM233C, CYME_CML061C

ARP7 component (1):
- CYME_CMM237C (actin)

MapMan bin: Chromatin organisation > chromatin remodeling complexes > additional core components
Identifier: 12.4.2
Parent bin: Chromatin organisation > chromatin remodeling complexes
Child terms with annotated genes: Chromatin organisation > chromatin remodeling complexes > additional core components > BAF255/170 component (2); Chromatin organisation > chromatin remodeling complexes > additional core components > ARP7 component (1)
